# Sesquiterpenoid and triterpenoid biosynthesis - Manihot esculenta (cassava)
KEGG pathway mesc00909
Organism: Manihot esculenta (cassava) (Eukaryotes > Plants > Eudicots > Spurge family)
The steps and any description are KEGG's general ones. This genome's genes are matched to them by orthology.
Class: Metabolism > Metabolism of terpenoids and polyketides

Reactions:
- trans,trans-Farnesyl diphosphate => Presqualene diphosphate. 2 trans,trans-Farnesyl diphosphate <=> Diphosphate + Presqualene diphosphate (R00702, EC 2.5.1.21). Catalysed by farnesyl-diphosphate farnesyltransferase: 110626763, 110612813.
- Presqualene diphosphate => Squalene. Presqualene diphosphate + NADPH + H+ <=> Diphosphate + Squalene + NADP+ (R02872, EC 2.5.1.21). Catalysed by farnesyl-diphosphate farnesyltransferase: 110626763, 110612813.
- Squalene => (S)-2,3-Epoxysqualene. Squalene + Oxygen + [Reduced NADPH---hemoprotein reductase] <=> (S)-2,3-Epoxysqualene + [Oxidized NADPH---hemoprotein reductase] + H2O (R02874, EC 1.14.14.17). Catalysed by squalene monooxygenase: 110615992, 110628978, 110624578, 110624242, 110618809, 110606759, 110625166, 110627423, 122724859, 122724879, 122724886, 122724887, 122724888.
- (S)-2,3-Epoxysqualene <=> Lupeol (R06466, EC 5.4.99.41). Catalysed by lupeol synthase: 110613016.
- (S)-2,3-Epoxysqualene <=> beta-Amyrin (R06469, EC 5.4.99.39). Catalysed by beta-amyrin synthase: 110618086, 110600327.
- trans,trans-Farnesyl diphosphate => delta-Cadinene. trans,trans-Farnesyl diphosphate <=> delta-Cadinene + Diphosphate (R02311, EC 4.2.3.13). Catalysed by alpha-copaene/(+)-delta-cadinene synthase: 110610066.
- trans,trans-Farnesyl diphosphate => (-)-Germacrene D. trans,trans-Farnesyl diphosphate <=> (-)-Germacrene D + Diphosphate (R07648, EC 4.2.3.75). Catalysed by (-)-germacrene D synthase: 110602218, 110618172, 110602220, 110608853, 110603527, 110603551, 110609961, 110607983, 110607984, 110601592, 110603788, 110603796, 122721908.
- trans,trans-Farnesyl diphosphate => Nerolidol. trans,trans-Farnesyl diphosphate + H2O <=> Nerolidol + Diphosphate (R08374, EC 4.2.3.48). Catalysed by (3S,6E)-nerolidol synthase: 110603115, 110605593, 110604308, 110604309.
- (2E,6E)-Farnesol => 2-trans,6-trans-Farnesal. (2E,6E)-Farnesol + NAD+ <=> 2-trans,6-trans-Farnesal + NADH + H+ (R10412, EC 1.1.1.354). Catalysed by NAD+-dependent farnesol dehydrogenase: 110605974.
